MapMan bin: Vesicle trafficking > exocytic trafficking > Exocyst complex > component SEC6
Species: Digitaria exilis
Database: MapMan bin assignment (PLAZA 5.0)
Identifier: 22.5.1.4
Parent bin: Vesicle trafficking > exocytic trafficking > Exocyst complex

Genes assigned to this bin (3):
- DexiUA01G0022220
- Dexi1A01G0029100
- Dexi1B01G0026360
